Organism: Paraburkholderia ginsengisoli. Proteins placed by automatic annotation (unreviewed entries).

Sub-pathway: 3-deoxy-D-manno-octulosonate from D-ribulose 5-phosphate
Step 2 of 3: 3-deoxy-8-phosphooctulonate synthase (EC 2.5.1.55). Genes: kdsA (I6I06_01720, A0A7T4T989)
  D-arabinose 5-phosphate + phosphoenolpyruvate + H2O = 3-deoxy-alpha-D-manno-2-octulosonate-8-phosphate + phosphate [RHEA:14053]

Pathway: 3-deoxy-D-manno-octulosonate biosynthesis (carbohydrate biosynthesis) in Paraburkholderia ginsengisoli.
